Organism: Helianthus annuus
Source: MapMan bin assignment (PLAZA 5.0)

Genes assigned to this bin (2):
- HanXRQChr04g0106461
- HanXRQChr02g0041801

MapMan bin: Cell cycle organisation > organelle division > plastid division > FtsZ ring placement > assembly regulator (ARC6)
Identifier: 13.6.1.2.5
Parent bin: Cell cycle organisation > organelle division > plastid division > FtsZ ring placement
